Pathway: ECM-receptor interaction - Apis laboriosa (Himalayan honeybee)
KEGG pathway alab04512
Organism: Apis laboriosa (Himalayan honeybee) (Eukaryotes > Animals > Insects > Hymenoptera)
Projected from a reference pathway through KEGG orthologs, so not all of it need apply to this organism.
Class: Environmental Information Processing > Signaling molecules and interaction

The extracellular matrix (ECM) consists of a complex mixture of structural and functional macromolecules and serves an important role in tissue and organ morphogenesis and in the maintenance of cell and tissue structure and function. Specific interactions between cells and the ECM are mediated by transmembrane molecules, mainly integrins and perhaps also proteoglycans, CD36, or other cell-surface-associated components. These interactions lead to a direct or indirect control of cellular activities such as adhesion, migration, differentiation, proliferation, and apoptosis. In addition, integrins function as mechanoreceptors and provide a force-transmitting physical link between the ECM and the cytoskeleton. Integrins are a family of glycosylated, heterodimeric transmembrane adhesion receptors that consist of noncovalently bound alpha- and beta-subunits.

Interactions and regulation (reference wiring, genes placed by orthology):
* Col4a1 group (Col4a1, 122719807 [COL2A], 122711383 [COL4A], 122713122 [COL4A], 122710497 [COL9A]) activates mys/122719477 [ITGB1].
* LanB2 group (LanB2, LanB1, wb, LanA) activates mys/122719477 [ITGB1].
* Col4a1 group activates mys/122719477 [ITGB1].
* LanB2 group activates mys/122719477 [ITGB1].
* LanB2 group activates mys/122719477 [ITGB1].
* Tsp activates mys/122719477 [ITGB1].
* Col4a1 group activates mys/122719477 [ITGB1].
* Col4a1 group activates mys/122719477 [ITGB1].
* LanB2 group activates mys/122719477 [ITGB1].
* LanB2 group activates 122711225 [SV2] group (122711225 [SV2], 122711487 [SV2], 122711502 [SV2], 122712778 [SV2], 122719903 [SV2]).
* Col4a1 group activates mys/122719477 [ITGB1].
* Col4a1 group activates mys/122719477 [ITGB1].
* LanB2 group activates mys/122719477 [ITGB1].
* LanB2 group activates 122715326 [DAG1].
* 122720948 [AGRN] activates 122715326 [DAG1].
* LanB2 group activates the complex of mew + mys/122719477 [ITGB1].

Genes:
* 122719807: collagen alpha-1(I) chain-like [K19719]
* 122711383: uncharacterized threonine-rich GPI-anchored glycoprotein PJ4664.02-like isoform X1 [K06237]
* Col4a1 (122713121): collagen alpha-1(IV) chain [K06237]
* 122713122: collagen alpha-5(IV) chain-like [K06237]
* 122710497: collagen alpha-3(IX) chain-like isoform X1 [K08131]
* wb (122715994): laminin subunit alpha-2 isoform X1 [K05637]
* LanA (122719556): laminin subunit alpha [K06240]
* LanB1 (122717586): laminin subunit beta-1 [K05636]
* LanB2 (122710546): laminin subunit gamma-1 [K05635]
* Tsp (122718664): cartilage oligomeric matrix protein isoform X1 [K04659]
* 122720948: agrin-like isoform X1 [K06254]
* 122720722: integrin alpha-V-like [K06483]
* mew (122720845): integrin alpha-PS1 isoform X1 [K06583]
* mys (122716437): integrin beta-PS isoform X1 [K05719]
* 122719477: integrin beta-PS-like isoform X1 [K05719]
* 122711225: LOW QUALITY PROTEIN: synaptic vesicle glycoprotein 2B-like [K06258]
* 122711487: synaptic vesicle glycoprotein 2C-like isoform X1 [K06258]
* 122711502: synaptic vesicle glycoprotein 2B-like [K06258]
* 122712778: synaptic vesicle glycoprotein 2B [K06258]
* 122719903: synaptic vesicle glycoprotein 2C-like [K06258]
* 122715326: dystroglycan-like isoform X1 [K06265]
